PpGpp biosynthesis in Methylobacter tundripaludum SV96

Class: Purine metabolism. Proteins placed by automatic annotation (unreviewed entries).

Sub-pathway: ppGpp from GDP
Step 1 of 1: guanosine-3',5'-bis(diphosphate) 3'-diphosphatase (EC 3.1.7.2). Genes: Mettu_2548 (G3IR39)
  guanosine 3',5'-bis(diphosphate) + H2O = GDP + diphosphate + H(+) [RHEA:14253]
